Glutamine biosynthesis in Apilactobacillus kunkeei DSMZ 12361

Genome GCF_019575995.1 (Bacilli); 1 of 6 orthologous groups present.

- GlnA, Glutamine synthetase (COG0174; EC 6.3.1.2): K2W83_RS03695 (WP_054450028.1, 447 aa)
  L-glutamate + NH4(+) + ATP = L-glutamine + ADP + phosphate + H(+)
Not found in this genome: GdhA (COG0334), GltB1 (COG0067), GltB2 (COG0069), GltB3 (COG0070), GltD (COG0493)
